MapMan bin: Vesicle trafficking > post-Golgi trafficking > vesicle tethering > HOPS/CORVET tethering complexes > CORVET-specific component VPS3
Species: Brassica napus
Database: MapMan bin assignment (PLAZA 5.0)
Identifier: 22.3.4.9.7
Parent bin: Vesicle trafficking > post-Golgi trafficking > vesicle tethering > HOPS/CORVET tethering complexes

Genes assigned to this bin (2):
- C05p21950
- A09p41900
